Non-phosphorylated Entner-Doudoroff pathway in Aurantiacibacter gangjinensis JCM 15420

Genome GCF_001886695.1 (Alphaproteobacteria); 5 of 11 orthologous groups present.

- Gdh, Glucose 1-dehydrogenase (COG1063; EC 1.1.1.47): BMF35_RS09290 (WP_047005694.1, 342 aa)
  (1) D-glucose + NADP(+) = D-glucono-1,5-lactone + NADPH + H(+). (2) D-glucose + NAD(+) = D-glucono-1,5-lactone + NADH + H(+)
- Gnl, Gluconolactonase (COG3386; EC 3.1.1.17): BMF35_RS10120 (WP_052765908.1, 442 aa)
  D-glucono-1,5-lactone + H2O = D-gluconate + H(+)
- Gad, Gluconate dehydratase (COG4948; EC 4.2.1.39): BMF35_RS00245 (WP_052765948.1, 406 aa), BMF35_RS00265 (WP_047006196.1, 402 aa), BMF35_RS00275 (WP_156172062.1, 467 aa), BMF35_RS01675 (WP_047006652.1, 412 aa), BMF35_RS01690 (WP_162199218.1, 397 aa)
  D-gluconate = 2-dehydro-3-deoxy-D-gluconate + H2O
- CutA, Glyceraldehyde dehydrogenase large chain (COG1529; EC 1.2.99.8): BMF35_RS04830 (WP_047007138.1, 757 aa)
  D-glyceraldehyde + A + H2O = (R)-glycerate + AH2 + H(+)
- CutC, Glyceraldehyde dehydrogenase small chain (COG2080; EC 1.2.99.8): BMF35_RS12720 (WP_047007769.1, 187 aa)
  D-glyceraldehyde + A + H2O = (R)-glycerate + AH2 + H(+)
Not found in this genome: Gld (COG2303), GntK (COG3265), GntF (COG1070), CutB (COG1319), GckA (COG2379), GarK (COG1929)
